Pathway: Nucleocytoplasmic transport - Varanus komodoensis (Komodo dragon)
KEGG pathway vko03013
Organism: Varanus komodoensis (Komodo dragon) (Eukaryotes > Animals > Reptiles > Squamata)
Projected from a reference pathway through KEGG orthologs, so not all of it need apply to this organism.
Class: Genetic Information Processing > Translation

Genes
- AAAS (123029874): aladin isoform X1 [K14320]
- NUP42 (123033829): nucleoporin NUP42 [K14321]
- GLE1 (123028352): nucleoporin GLE1 isoform X1 [K18723]
- 123034702: ATP-dependent RNA helicase DDX19B isoform X1 [K18655; EC 5.6.2.7]
- RAE1 (123036038): mRNA export factor isoform X1 [K14298]
- NUP98 (123017297): nuclear pore complex protein Nup98-Nup96 isoform X1 [K14297]
- NUP214 (123028273): nuclear pore complex protein Nup214 isoform X1 [K14317]
- NUP88 (123023301): nuclear pore complex protein Nup88 [K14318]
- 123022496: E3 SUMO-protein ligase RanBP2-like isoform X1 [K12172; EC 2.3.2.-]
- RANGAP1 (123036272): ran GTPase-activating protein 1 [K14319]
- UBE2I (123034810): SUMO-conjugating enzyme UBC9 isoform X1 [K10577]
- SUMO1 (123024326): small ubiquitin-related modifier 1 isoform X1 [K12160]
- 123025623: small ubiquitin-related modifier 3 [K12160]
- SUMO2 (123035519): small ubiquitin-related modifier 2 [K12160]
- NUP160 (123027395): nuclear pore complex protein Nup160 isoform X1 [K14303]
- NUP85 (123035419): nuclear pore complex protein Nup85 isoform X1 [K14304]
- SEC13 (123034238): protein SEC13 homolog [K14004]
- NUP107 (123033325): nuclear pore complex protein Nup107 [K14301]
- NUP133 (123018467): nuclear pore complex protein Nup133 [K14300]
- SEH1L (123021532): nucleoporin SEH1 isoform X1 [K14299]
- NUP43 (123019765): nucleoporin Nup43 [K14305]
- NUP37 (123028929): nucleoporin Nup37 [K14302]
- AHCTF1 (123017725): protein ELYS isoform X1 [K25129]
- NUP62CL (123034900): nucleoporin-62 C-terminal-like protein [K14306]
- NUP58 (123029069): nucleoporin p58/p45 isoform X1 [K14307]
- NUP54 (123022941): nucleoporin p54 isoform X1 [K14308]
- NUP205 (123036451): nuclear pore complex protein Nup205 isoform X1 [K14310]
- NUP188 (123035175): nucleoporin NUP188 isoform X1 [K14311]
- NUP155 (123024087): nuclear pore complex protein Nup155 isoform X1 [K14312]
- NUP93 (123025447): nuclear pore complex protein Nup93 [K14309]
- NUP35 (123030873): nucleoporin NUP35 isoform X1 [K14313]
- NDC1 (123023576): nucleoporin NDC1 isoform X1 [K14315]
- NUP210L (123032513): nuclear pore membrane glycoprotein 210-like isoform X1 [K14314]
- NUP210 (123034107): nuclear pore membrane glycoprotein 210 [K14314]
- 123036707: nuclear envelope pore membrane protein POM 121-like [K14316]
- TMEM33 (123017178): transmembrane protein 33 [K20724]
- TPR (123027873): nucleoprotein TPR [K09291]
- NUP50 (123033906): nuclear pore complex protein Nup50 [K14295]
- NUP153 (123021668): nuclear pore complex protein Nup153 isoform X1 [K14296]
- SENP2 (123025659): sentrin-specific protease 2 isoform X1 [K03345; EC 3.4.22.68]
- KPNA1 (123033259): importin subunit alpha-5 [K23940]
- KPNA7 (123025146): importin subunit alpha-8 [K15043]
- KPNA2 (123033146): importin subunit alpha-1 isoform X1 [K15043]
- KPNA3 (123017737): importin subunit alpha-4 [K23583]
- KPNA4 (123025552): importin subunit alpha-3 isoform X1 [K23583]
- KPNA5 (123021288): importin subunit alpha-6 isoform X1 [K15042]
- KPNA6 (123025548): importin subunit alpha-7 [K15042]
- KPNB1 (123030544): importin subunit beta-1 [K14293]
- TNPO1 (123031407): transportin-1 [K18752]
- TNPO2 (123035406): transportin-2 [K18727]
- TNPO3 (123023021): transportin-3 [K15436]
- IPO4 (123018661): importin-4 isoform X1 [K20221]
- IPO5 (123022661): importin-5 [K20222]
- IPO7 (123021110): importin-7 [K20223]
- IPO8 (123025423): LOW QUALITY PROTEIN: importin-8 [K18755]
- IPO9 (123032019): importin-9 isoform X1 [K20224]
- IPO11 (123031357): importin-11 isoform X1 [K25201]
- IPO13 (123029509): importin-13 isoform X1 [K25202]
- SNUPN (123027739): snurportin-1 isoform X1 [K13151]
- XPO1 (123022504): exportin-1 [K14290]
- CSE1L (123028469): exportin-2 [K18423]
- XPOT (123019874): exportin-T [K14288]
- XPO4 (123029212): exportin-4 isoform X1 [K25203]
- XPO5 (123032364): exportin-5 isoform X1 [K14289]
- XPO6 (123024959): exportin-6 isoform X1 [K25204]
- XPO7 (123016799): exportin-7 isoform X1 [K18460]
- 123030367: ran-binding protein 17-like isoform X1 [K24115]
- RAN (123028692): GTP-binding nuclear protein Ran [K07936]
- EEF1A1 (123019094): elongation factor 1-alpha 1 [K03231]
- 123020735: elongation factor 1-alpha, somatic form-like [K03231]
- EEF1A2 (123036103): elongation factor 1-alpha 2 [K03231]
- PHAX (123031582): phosphorylated adapter RNA export protein [K14291]
- NCBP1 (123028048): nuclear cap-binding protein subunit 1 [K12882]
- 123034963: nuclear cap-binding protein subunit 2-like [K12883]
- 123034981: uncharacterized protein LOC123034981 isoform X1 [K12883]
- NMD3 (123025630): 60S ribosomal export protein NMD3 [K07562]
- RBM8A (123033028): RNA-binding protein 8A [K12876]
- MAGOH (123023332): protein mago nashi homolog isoform X1 [K12877]
- CASC3 (123031700): protein CASC3 isoform X1 [K14323]
- EIF4A3 (123022509): eukaryotic initiation factor 4A-III [K13025; EC 5.6.2.7]
- ACIN1 (123018641): apoptotic chromatin condensation inducer in the nucleus [K12875]
- SAP18 (123029039): histone deacetylase complex subunit SAP18 [K14324]
- RNPS1 (123025086): RNA-binding protein with serine-rich domain 1 isoform X1 [K14325]
- PNN (123026667): pinin [K13114]
- ALYREF (123018112): THO complex subunit 4 [K12881]
- UPF1 (123036637): regulator of nonsense transcripts 1 isoform X1 [K14326; EC 5.6.2.5, 5.6.2.3]
- UPF2 (123019976): regulator of nonsense transcripts 2 [K14327]
- UPF3B (123022058): regulator of nonsense transcripts 3B isoform X1 [K14328]
- UPF3A (123022669): regulator of nonsense transcripts 3A [K14328]
- NXF1 (123032607): nuclear RNA export factor 1 [K14284]
- NXT2 (123022029): NTF2-related export protein 2 [K14285]
- DDX39B (123018000): spliceosome RNA helicase DDX39B [K12812; EC 5.6.2.7]
- SRRM1 (123025804): serine/arginine repetitive matrix protein 1 isoform X1 [K13171]
- PYM1 (123033135): partner of Y14 and mago [K14294]
- THOC1 (123020464): THO complex subunit 1 isoform X1 [K12878]
- THOC2 (123021936): THO complex subunit 2 isoform X1 [K12879]
- THOC5 (123032800): THO complex subunit 5 homolog isoform X1 [K13174]
- THOC6 (123032122): THO complex subunit 6 homolog [K13175]
- THOC7 (123034504): THO complex subunit 7 homolog [K13176]
- THOC3 (123034019): THO complex subunit 3 isoform X1 [K12880]
